Organism: Pedobacter xixiisoli. Proteins placed by automatic annotation (unreviewed entries).

Sub-pathway: GDP-L-fucose from GDP-alpha-D-mannose
Step 2 of 2: GDP-L-fucose synthase (EC 1.1.1.271). Genes: fcl (SAMN06297358_4065, A0A286AEM4)
  GDP-beta-L-fucose + NADP(+) = GDP-4-dehydro-alpha-D-rhamnose + NADPH + H(+) [RHEA:18885]

Pathway: GDP-L-fucose biosynthesis via de novo pathway (nucleotide-sugar biosynthesis) in Pedobacter xixiisoli.
